A KEGG organism pathway
Organism: Epilithonimonas zeae (Prokaryotes > Bacteria > Bacteroidota > Epilithonimonas)
Projected from a reference pathway through KEGG orthologs, so not all of it need apply to this organism.

## Reaction sequence 1 (genes listed for only part of it)
(1) L-Aspartate => 4-Phospho-L-aspartate. ATP + L-Aspartate <=> ADP + 4-Phospho-L-aspartate (R00480, EC 2.7.2.4). Catalysed by aspartate kinase: KI430_17490; bifunctional aspartokinase / homoserine dehydrogenase 1: thrA (KI430_00840), KI430_11715.
(2) 4-Phospho-L-aspartate => L-Aspartate 4-semialdehyde. L-Aspartate 4-semialdehyde + Orthophosphate + NADP+ <=> 4-Phospho-L-aspartate + NADPH + H+ (R02291, EC 1.2.1.11). Catalysed by aspartate-semialdehyde dehydrogenase: KI430_13645.
(3) L-Aspartate 4-semialdehyde => (2S,4S)-4-Hydroxy-2,3,4,5-tetrahydrodipicolinate. L-Aspartate 4-semialdehyde + Pyruvate <=> (2S,4S)-4-Hydroxy-2,3,4,5-tetrahydrodipicolinate + H2O (R10147, EC 4.3.3.7). Catalysed by 4-hydroxy-tetrahydrodipicolinate synthase: dapA (KI430_15305).
(4) (2S,4S)-4-Hydroxy-2,3,4,5-tetrahydrodipicolinate => 2,3,4,5-Tetrahydrodipicolinate. 2,3,4,5-Tetrahydrodipicolinate + NAD+ + H2O <=> (2S,4S)-4-Hydroxy-2,3,4,5-tetrahydrodipicolinate + NADH + H+ (R04198, EC 1.17.1.8). Catalysed by 4-hydroxy-tetrahydrodipicolinate reductase: KI430_04270, dapB (KI430_09555). Alternatively: 2,3,4,5-Tetrahydrodipicolinate + NADP+ + H2O <=> (2S,4S)-4-Hydroxy-2,3,4,5-tetrahydrodipicolinate + NADPH + H+ (R04199, EC 1.17.1.8). Catalysed by 4-hydroxy-tetrahydrodipicolinate reductase: KI430_04270, dapB.
(5) 2,3,4,5-Tetrahydrodipicolinate => N-Succinyl-2-L-amino-6-oxoheptanedioate. Succinyl-CoA + 2,3,4,5-Tetrahydrodipicolinate + H2O <=> CoA + N-Succinyl-2-L-amino-6-oxoheptanedioate (R04365, EC 2.3.1.117). Catalysed by 2,3,4,5-tetrahydropyridine-2,6-dicarboxylate N-succinyltransferase: KI430_07915.
(6) N-Succinyl-2-L-amino-6-oxoheptanedioate <=> N-Succinyl-LL-2,6-diaminoheptanedioate. N-Succinyl-LL-2,6-diaminoheptanedioate + 2-Oxoglutarate <=> N-Succinyl-2-L-amino-6-oxoheptanedioate + L-Glutamate (R04475, EC 2.6.1.17). Catalysed by acetylornithine/N-succinyldiaminopimelate aminotransferase: KI430_16120, KI430_17740.
(7) N-Succinyl-LL-2,6-diaminoheptanedioate => LL-2,6-Diaminoheptanedioate. Reaction R02734. No gene is listed for this step.
(8) LL-2,6-Diaminoheptanedioate <=> meso-2,6-Diaminoheptanedioate (R02735, EC 5.1.1.7). Catalysed by diaminopimelate epimerase: KI430_16285.
(9) meso-2,6-Diaminoheptanedioate => L-Lysine. meso-2,6-Diaminoheptanedioate <=> L-Lysine + CO2 (R00451, EC 4.1.1.20). Catalysed by diaminopimelate decarboxylase: lysA (KI430_13350).

## Further reactions
meso-2,6-Diaminoheptanedioate => UDP-N-acetylmuramoyl-L-alanyl-gamma-D-glutamyl-meso-2,6-diaminopimelate. ATP + UDP-N-acetylmuramoyl-L-alanyl-D-glutamate + meso-2,6-Diaminoheptanedioate <=> ADP + Orthophosphate + UDP-N-acetylmuramoyl-L-alanyl-gamma-D-glutamyl-meso-2,6-diaminopimelate (R02788, EC 6.3.2.13). Catalysed by UDP-N-acetylmuramoyl-L-alanyl-D-glutamate--2,6-diaminopimelate ligase: KI430_13715.
UDP-N-acetylmuramoyl-L-alanyl-gamma-D-glutamyl-meso-2,6-diaminopimelate => UDP-N-acetylmuramoyl-L-alanyl-D-glutamyl-6-carboxy-L-lysyl-D-alanyl-D-alanine. ATP + UDP-N-acetylmuramoyl-L-alanyl-gamma-D-glutamyl-meso-2,6-diaminopimelate + D-Alanyl-D-alanine <=> ADP + Orthophosphate + UDP-N-acetylmuramoyl-L-alanyl-D-glutamyl-6-carboxy-L-lysyl-D-alanyl-D-alanine (R04617, EC 6.3.2.10). Catalysed by Alr-MurF fusion protein: KI430_12910; UDP-N-acetylmuramoyl-tripeptide--D-alanyl-D-alanine ligase: murF (KI430_08700).
L-Homoserine <=> L-Aspartate 4-semialdehyde. L-Homoserine + NAD+ <=> L-Aspartate 4-semialdehyde + NADH + H+ (R01773, EC 1.1.1.3). Catalysed by bifunctional aspartokinase / homoserine dehydrogenase 1: thrA, KI430_11715.
L-Homoserine <=> L-Aspartate 4-semialdehyde. L-Homoserine + NADP+ <=> L-Aspartate 4-semialdehyde + NADPH + H+ (R01775, EC 1.1.1.3). Catalysed by bifunctional aspartokinase / homoserine dehydrogenase 1: thrA, KI430_11715.

The pathway described above: Lysine biosynthesis - Epilithonimonas zeae
KEGG pathway eze00300
Class: Metabolism > Amino acid metabolism
